A KEGG organism pathway
Organism: Ostrinia nubilalis (European corn borer) (Eukaryotes > Animals > Insects > Lepidoptera)
Derived from the reference map by orthology, which does not show that the pathway is active here.

[Interactions and regulation (reference wiring, genes placed by orthology)]
- Key: -> activation, -| inhibition, => induced expression, =| repressed expression, --- binding, -+- dissociation, ..> indirect effect, -/- lost interaction, ... state change.
- Pex1 is linked to 135080555 [PEX6] (relation type not given)
- Pex7 is linked to Pex5 (relation type not given)
- Pex5 is linked to Pex14 (relation type not given)
- Pex13 is linked to Pex14 (relation type not given)

[Genes]
- Pex16 (135086967): peroxisomal membrane protein PEX16 [K13335]
- Pex3 (135081524): peroxisomal biogenesis factor 3 [K13336]
- Pex19 (135085803): peroxisomal biogenesis factor 19 [K13337]
- Pmp70 (135071249): ATP-binding cassette sub-family D member 3 [K05677; EC 7.6.2.4]
- Pex1 (135087566): peroxisomal ATPase PEX1 isoform X1 [K13338; EC 3.6.4.-]
- 135080555: peroxisomal ATPase PEX6 [K13339; EC 3.6.4.-]
- Pex7 (135071331): peroxisomal targeting signal 2 receptor [K13341]
- Pex5 (135071985): peroxisomal targeting signal 1 receptor [K13342]
- Pex14 (135075705): peroxisomal membrane protein PEX14 [K13343]
- Pex13 (135082789): peroxisomal membrane protein PEX13 [K13344]
- Pex12 (135082406): peroxisome assembly protein 12 [K13345]
- Pex10 (135082945): peroxisome biogenesis factor 10 [K13346; EC 2.3.2.27]
- Pex2 (135071134): peroxisome biogenesis factor 2 [K06664; EC 2.3.2.27, 2.3.2.36]
- 135072019: peroxisomal membrane protein 2 [K13347]
- 135071083: mpv17-like protein 2 [K13348]
- 135071849: mpv17-like protein [K13348]
- 135077642: mpv17-like protein 2 [K13348]
- 135083698: mpv17-like protein [K13348]
- 135077194: mpv17-like protein [K13349]
- Pex11ab (135079726): peroxisomal membrane protein 11B [K13352]
- 135077004: peroxisomal membrane protein 11C-like [K13353]
- 135077005: peroxisomal membrane protein 11C-like [K13353]
- PMP34 (135077599): peroxisomal membrane protein PMP34 [K13354]
- Hacl (135078882): 2-hydroxyacyl-CoA lyase 1 [K12261; EC 4.1.2.63]
- Amacr (135087716): alpha-methylacyl-CoA racemase [K01796; EC 5.1.99.4]
- 135083286: phytanoyl-CoA dioxygenase, peroxisomal-like [K00477; EC 1.14.11.18]
- 135083496: probable phytanoyl-CoA dioxygenase isoform X1 [K00477; EC 1.14.11.18]
- 135083497: phytanoyl-CoA dioxygenase, peroxisomal-like [K00477; EC 1.14.11.18]
- Acox3 (135072057): peroxisomal acyl-coenzyme A oxidase 3 [K00232; EC 1.3.3.6]
- 135072062: peroxisomal acyl-coenzyme A oxidase 3 [K00232; EC 1.3.3.6]
- 135081736: probable peroxisomal acyl-coenzyme A oxidase 1 [K00232; EC 1.3.3.6]
- 135082408: probable peroxisomal acyl-coenzyme A oxidase 1 [K00232; EC 1.3.3.6]
- 135082506: probable peroxisomal acyl-coenzyme A oxidase 1 [K00232; EC 1.3.3.6]
- 135082615: probable peroxisomal acyl-coenzyme A oxidase 1 [K00232; EC 1.3.3.6]
- 135083197: probable peroxisomal acyl-coenzyme A oxidase 1 [K00232; EC 1.3.3.6]
- 135084365: probable peroxisomal acyl-coenzyme A oxidase 1 [K00232; EC 1.3.3.6]
- 135079959: peroxisomal multifunctional enzyme type 2-like isoform X1 [K12405; EC 1.1.1.-, 4.2.1.107, 4.2.1.119]
- ScpX (135078985): sterol carrier protein 2 [K08764; EC 2.3.1.176]
- 135084529: sterol carrier protein 2-like [K08764; EC 2.3.1.176]
- 135084654: sterol carrier protein 2-like [K08764; EC 2.3.1.176]
- 135084635: delta(3,5)-Delta(2,4)-dienoyl-CoA isomerase, mitochondrial isoform X1 [K12663; EC 5.3.3.21]
- ABCD (135084155): ATP-binding cassette sub-family D member 1 [K05676; EC 7.6.2.4]
- 135078848: long-chain-fatty-acid--CoA ligase 5 isoform X1 [K01897; EC 6.2.1.3]
- Acsl (135087379): long-chain-fatty-acid--CoA ligase 4 isoform X1 [K01897; EC 6.2.1.3]
- 135074790: enoyl-CoA delta isomerase 3, peroxisomal-like [K13239; EC 5.3.3.8]
- Dci (135077585): enoyl-CoA delta isomerase 2-like [K13239; EC 5.3.3.8]
- 135074011: acyl-coenzyme A diphosphatase NUDT19-like [K13355; EC 3.6.1.77]
- CRAT (135087929): carnitine O-acetyltransferase isoform X1 [K00624; EC 2.3.1.7]
- Dhap-at (135080688): dihydroxyacetone phosphate acyltransferase [K00649; EC 2.3.1.42]
- Agps (135074684): alkyldihydroxyacetonephosphate synthase [K00803; EC 2.5.1.26]
- 135071930: putative fatty acyl-CoA reductase CG5065 [K13356; EC 1.2.1.84]
- 135072964: fatty acyl-CoA reductase 1-like [K13356; EC 1.2.1.84]
- 135072991: putative fatty acyl-CoA reductase CG5065 [K13356; EC 1.2.1.84]
- 135085677: fatty acyl-CoA reductase wat-like [K13356; EC 1.2.1.84]
- 135085678: putative fatty acyl-CoA reductase CG5065 [K13356; EC 1.2.1.84]
- 135085680: putative fatty acyl-CoA reductase CG5065 [K13356; EC 1.2.1.84]
- 135085681: putative fatty acyl-CoA reductase CG8306 [K13356; EC 1.2.1.84]
- 135085786: fatty acyl-CoA reductase wat-like [K13356; EC 1.2.1.84]
- 135085788: putative fatty acyl-CoA reductase CG5065 isoform X1 [K13356; EC 1.2.1.84]
- 135085789: fatty acyl-CoA reductase wat-like [K13356; EC 1.2.1.84]
- 135085792: putative fatty acyl-CoA reductase CG5065 [K13356; EC 1.2.1.84]
- 135085793: putative fatty acyl-CoA reductase CG5065 [K13356; EC 1.2.1.84]
- 135085794: putative fatty acyl-CoA reductase CG5065 [K13356; EC 1.2.1.84]
- 135085798: putative fatty acyl-CoA reductase CG5065 [K13356; EC 1.2.1.84]
- 135085808: putative fatty acyl-CoA reductase CG5065 [K13356; EC 1.2.1.84]
- 135086507: putative fatty acyl-CoA reductase CG5065 [K13356; EC 1.2.1.84]
- Mk (135082071): mevalonate kinase [K00869; EC 2.7.1.36]
- Mpk (135079117): phosphomevalonate kinase [K13273; EC 2.7.4.2]
- Agxt (135075568): alanine--glyoxylate aminotransferase isoform X1 [K00830; EC 2.6.1.44, 2.6.1.45, 2.6.1.51]
- Daao2 (135079221): D-amino-acid oxidase isoform X1 [K00273; EC 1.4.3.3]
- Daao1 (135076773): D-aspartate oxidase [K00272; EC 1.4.3.1]
- Idh (135071730): isocitrate dehydrogenase [NADP] cytoplasmic [K00031; EC 1.1.1.42]
- 135082903: isocitrate dehydrogenase [NADP] cytoplasmic-like [K00031; EC 1.1.1.42]
- Hmgc (135088543): hydroxymethylglutaryl-CoA lyase, mitochondrial [K01640; EC 4.1.3.4]
- Hao (135086552): 2-Hydroxyacid oxidase 1 [K11517; EC 1.1.3.15]
- 135071311: catalase-like [K03781; EC 1.11.1.6]
- 135071548: catalase-like [K03781; EC 1.11.1.6]
- 135072288: catalase-like [K03781; EC 1.11.1.6]
- 135075834: peroxisomal catalase 1-like [K03781; EC 1.11.1.6]
- Cat (135086643): catalase [K03781; EC 1.11.1.6]
- Prx5 (135072731): peroxiredoxin-5, mitochondrial [K11187; EC 1.11.1.24]
- 135071656: superoxide dismutase [Cu-Zn]-like isoform X1 [K04565; EC 1.15.1.1]
- Time (135071660): superoxide dismutase [Cu-Zn]-like [K04565; EC 1.15.1.1]
- 135075382: uncharacterized protein LOC135075382 [K04565; EC 1.15.1.1]
- Sod1 (135076330): superoxide dismutase [Cu-Zn] [K04565; EC 1.15.1.1]
- Sod2 (135078436): superoxide dismutase [Mn], mitochondrial [K04564; EC 1.15.1.1]
- Jafrac1 (135085426): peroxiredoxin 2 [K13279; EC 1.11.1.24]
- Xdh2 (135072578): xanthine dehydrogenase-like isoform X1 [K00106; EC 1.17.1.4, 1.17.3.2]
- ry (135072580): xanthine dehydrogenase [K00106; EC 1.17.1.4, 1.17.3.2]
- 135075971: xanthine dehydrogenase-like [K00106; EC 1.17.1.4, 1.17.3.2]
- 135078109: probable aldehyde oxidase gad-3 [K00106; EC 1.17.1.4, 1.17.3.2]
- 135078111: uncharacterized protein LOC135078111 [K00106; EC 1.17.1.4, 1.17.3.2]
- 135078132: uncharacterized protein LOC135078132 [K00106; EC 1.17.1.4, 1.17.3.2]
- 135078139: uncharacterized protein LOC135078139 [K00106; EC 1.17.1.4, 1.17.3.2]
- Aox1 (135078171): uncharacterized protein LOC135078171 [K00106; EC 1.17.1.4, 1.17.3.2]
- 135078174: uncharacterized protein LOC135078174 isoform X1 [K00106; EC 1.17.1.4, 1.17.3.2]
- 135078322: uncharacterized protein LOC135078322 [K00106; EC 1.17.1.4, 1.17.3.2]
- Snmp1 (135078334): uncharacterized protein LOC135078334 [K00106; EC 1.17.1.4, 1.17.3.2]
- Dhrs4 (135077568): dehydrogenase/reductase SDR family member 4 isoform X1 [K11147; EC 1.1.-.-]

This pathway is Peroxisome - Ostrinia nubilalis (European corn borer).
KEGG pathway onu04146
Class: Cellular Processes > Transport and catabolism
